Pathway: Histidine metabolism - Thermococcus barophilus
KEGG pathway tba00340
Organism: Thermococcus barophilus (Prokaryotes > Archaea > Methanobacteriota > Thermococcus)
Derived from the reference map by orthology, which does not show that the pathway is active here.
Only part of this genome's gene assignments is listed here.
Class: Metabolism > Amino acid metabolism

## Histidine biosynthesis, PRPP => histidine (module M00026, partly present)
1. 5-Phospho-alpha-D-ribose 1-diphosphate <=> 1-(5-Phospho-D-ribosyl)-ATP. 1-(5-Phospho-D-ribosyl)-ATP + Diphosphate <=> ATP + 5-Phospho-alpha-D-ribose 1-diphosphate (R01071, EC 2.4.2.17). Catalysed by ATP phosphoribosyltransferase: TERMP_00439; ATP phosphoribosyltransferase regulatory subunit: TERMP_00440.
2. 1-(5-Phospho-D-ribosyl)-ATP => Phosphoribosyl-AMP. 1-(5-Phospho-D-ribosyl)-ATP + H2O <=> Phosphoribosyl-AMP + Diphosphate (R04035, EC 3.6.1.31). Catalysed by phosphoribosyl-AMP cyclohydrolase / phosphoribosyl-ATP pyrophosphohydrolase: TERMP_00433.
3. Phosphoribosyl-AMP => 5-(5-Phospho-D-ribosylaminoformimino)-1-(5-phosphoribosyl)-imidazole-4-carboxamide. Phosphoribosyl-AMP + H2O <=> 5-(5-Phospho-D-ribosylaminoformimino)-1-(5-phosphoribosyl)-imidazole-4-carboxamide (R04037, EC 3.5.4.19). Catalysed by phosphoribosyl-AMP cyclohydrolase / phosphoribosyl-ATP pyrophosphohydrolase: TERMP_00433.
4. 5-(5-Phospho-D-ribosylaminoformimino)-1-(5-phosphoribosyl)-imidazole-4-carboxamide <=> N-(5'-Phospho-D-1'-ribulosylformimino)-5-amino-1-(5''-phospho-D-ribosyl)-4-imidazolecarboxamide (R04640, EC 5.3.1.16). Catalysed by phosphoribosylformimino-5-aminoimidazole carboxamide ribotide isomerase: TERMP_00435.
5. N-(5'-Phospho-D-1'-ribulosylformimino)-5-amino-1-(5''-phospho-D-ribosyl)-4-imidazolecarboxamide => D-erythro-1-(Imidazol-4-yl)glycerol 3-phosphate. N-(5'-Phospho-D-1'-ribulosylformimino)-5-amino-1-(5''-phospho-D-ribosyl)-4-imidazolecarboxamide + L-Glutamine <=> D-erythro-1-(Imidazol-4-yl)glycerol 3-phosphate + 1-(5'-Phosphoribosyl)-5-amino-4-imidazolecarboxamide + L-Glutamate (R04558, EC 4.3.2.10). Catalysed by imidazole glycerol-phosphate synthase subunit HisF: TERMP_00434; imidazole glycerol-phosphate synthase subunit HisH: TERMP_00436.
6. D-erythro-1-(Imidazol-4-yl)glycerol 3-phosphate => 3-(Imidazol-4-yl)-2-oxopropyl phosphate. D-erythro-1-(Imidazol-4-yl)glycerol 3-phosphate <=> 3-(Imidazol-4-yl)-2-oxopropyl phosphate + H2O (R03457, EC 4.2.1.19). Catalysed by imidazoleglycerol-phosphate dehydratase: TERMP_00437.
7. 3-(Imidazol-4-yl)-2-oxopropyl phosphate <=> L-Histidinol phosphate. L-Histidinol phosphate + 2-Oxoglutarate <=> 3-(Imidazol-4-yl)-2-oxopropyl phosphate + L-Glutamate (R03243, EC 2.6.1.9). Catalysed by histidinol-phosphate aminotransferase: TERMP_00432, TERMP_00543.
8. L-Histidinol phosphate => L-Histidinol. Reaction R03013.
9. L-Histidinol => L-Histidinal. L-Histidinol + NAD+ <=> L-Histidinal + NADH + H+ (R03012, EC 1.1.1.23). Catalysed by histidinol dehydrogenase: TERMP_00438.
10. L-Histidinal => L-Histidine. L-Histidinal + H2O + NAD+ <=> L-Histidine + NADH + H+ (R01163, EC 1.1.1.23). Catalysed by histidinol dehydrogenase: TERMP_00438.
